Organism: Vanilla planifolia
Source: MapMan bin assignment (PLAZA 5.0)

Genes assigned to this bin (1):
- HPP92_003938

MapMan bin: Protein homeostasis > proteolysis > serine-type peptidase activities > S8-class protease (subtilisin) families > protease (SBT6.1)
Identifier: 19.4.2.1.6
Parent bin: Protein homeostasis > proteolysis > serine-type peptidase activities > S8-class protease (subtilisin) families
